Protein modification > peptide maturation > endomembrane system
Galdieria sulphuraria, MapMan bin assignment (Mercator4 X4, Ensembl Plants 39)

Identifier: 18.14.1
Parent bin: Protein modification > peptide maturation
Child terms with annotated genes: Protein modification > peptide maturation > endomembrane system > SPC endoplasmic signal peptidase complex (3); Protein modification > peptide maturation > endomembrane system > site-2 protease (1); Protein modification > peptide maturation > endomembrane system > SPP signal peptidase (1); Protein modification > peptide maturation > endomembrane system > gamma secretase complex (2)

Protein modification > peptide maturation > endomembrane system > SPC endoplasmic signal peptidase complex (3):
- Gasu_19500 (signal peptidase subunit family protein)
- Gasu_32430 (uncharacterized protein)
- Gasu_27100 (signal peptidase I)

Protein modification > peptide maturation > endomembrane system > site-2 protease (1):
- Gasu_20810 (S2P endopeptidase)

Protein modification > peptide maturation > endomembrane system > SPP signal peptidase (1):
- Gasu_05510 (aspartic-type endopeptidase)

Protein modification > peptide maturation > endomembrane system > gamma secretase complex (2):
- Gasu_16480 (uncharacterized protein)
- Gasu_16870 (presenilin family protein)
